One subsystem of EMBL GEMs Bacillus lentus NBRC 16444, a genome-scale metabolic model of Bacillus lentus NBRC 16444: 10 reactions and 15 genes.
The model file names no subsystems; reactions are grouped by the subsystem or pathway that their identifiers have in BiGG, VMH, KEGG or MetaCyc, so a group may be only a fragment of its pathway.

1. Fumarase, EC 4.2.1.2
   Fumarate + H2O <-> L-Malate  (cytosol)
   Genes: WP_066146404.1

2. Malate dehydrogenase, EC 1.1.1.37
   L-Malate + NAD+ <-> H+ + NADH + Oxaloacetate  (cytosol)
   Genes: WP_066136940.1

3. Citrate synthase, EC 2.3.3.3
   Acetyl-CoA + H2O + Oxaloacetate -> Citrate + CoA + H+  (cytosol)
   Genes: WP_066136936.1

4. Aconitase, EC 4.2.1.3
   Citrate <-> Isocitrate  (cytosol)
   Genes: WP_066138965.1

5. Isocitrate dehydrogenase (NADP), EC 1.1.1.42
   Isocitrate + NADP+ <-> 2-Oxoglutarate + CO2 + NADPH  (cytosol)
   Genes: WP_066136938.1

6. 2-Oxogluterate dehydrogenase, EC 2.3.1.61
   2-Oxoglutarate + CoA + NAD+ -> CO2 + NADH + Succinyl-CoA  (cytosol)
   Genes: WP_066138190.1 and WP_066138193.1 and WP_066140085.1

7. Succinyl-CoA synthetase (ADP-forming), EC 6.2.1.5
   ATP + CoA + Succinate <-> ADP + Phosphate + Succinyl-CoA  (cytosol)
   Genes: WP_066139709.1 and WP_066139712.1

8. 2 oxoglutarate decarboxylase, EC 4.1.1.71
   2-Oxoglutarate + H+ -> CO2 + Succinic semialdehyde  (cytosol)
   Genes: WP_066145645.1

9. Malate dehydrogenase (ubiquinone 8 as acceptor)
   L-Malate + Ubiquinone-8 -> Oxaloacetate + Ubiquinol-8  (cytosol)
   Genes: WP_066138482.1

10. Succinate dehydrogenase, EC 1.3.5.1
   FADH2 + Fumarate -> FAD + Succinate  (cytosol)
   Genes: WP_066137023.1 and WP_066137025.1 and WP_066137027.1

Genes: WP_066138965.1, WP_066138190.1, WP_066138193.1, WP_066140085.1, WP_066136936.1, WP_066146404.1, WP_066136938.1, WP_066136940.1, WP_066138482.1, WP_066145645.1, WP_066137023.1, WP_066137025.1, WP_066137027.1, WP_066139709.1, WP_066139712.1

Subsystem: Citric Acid Cycle